Phenylalanine, tyrosine and tryptophan biosynthesis - Halothermothrix orenii
KEGG pathway hor00400
Organism: Halothermothrix orenii (Prokaryotes > Bacteria > Clostridia > Halothermothrix)
Derived from the reference map by orthology, which does not show that the pathway is active here.
Class: Metabolism > Amino acid metabolism

Shikimate pathway, phosphoenolpyruvate + erythrose-4P => chorismate (module M00022, complete in this genome)
(1) Phosphoenolpyruvate + D-Erythrose 4-phosphate => 2-Dehydro-3-deoxy-D-arabino-heptonate 7-phosphate. Phosphoenolpyruvate + D-Erythrose 4-phosphate + H2O <=> 2-Dehydro-3-deoxy-D-arabino-heptonate 7-phosphate + Orthophosphate (R01826, EC 2.5.1.54). Catalysed by 3-deoxy-7-phosphoheptulonate synthase: Hore_10350.
(2) 2-Dehydro-3-deoxy-D-arabino-heptonate 7-phosphate => 3-Dehydroquinate. 2-Dehydro-3-deoxy-D-arabino-heptonate 7-phosphate <=> 3-Dehydroquinate + Orthophosphate (R03083, EC 4.2.3.4). Catalysed by 3-dehydroquinate synthase: Hore_06120.
(3) 3-Dehydroquinate <=> 3-Dehydroshikimate. 3-Dehydroquinate <=> 3-Dehydroshikimate + H2O (R03084, EC 4.2.1.10). Catalysed by 3-dehydroquinate dehydratase II: Hore_06130.
(4) 3-Dehydroshikimate <=> Shikimate. Shikimate + NADP+ <=> 3-Dehydroshikimate + NADPH + H+ (R02413, EC 1.1.1.25). Catalysed by shikimate dehydrogenase: Hore_05960.
(5) Shikimate => Shikimate 3-phosphate. ATP + Shikimate <=> ADP + Shikimate 3-phosphate (R02412, EC 2.7.1.71). Catalysed by shikimate kinase: Hore_06110.
(6) Shikimate 3-phosphate <=> 5-O-(1-Carboxyvinyl)-3-phosphoshikimate. Phosphoenolpyruvate + Shikimate 3-phosphate <=> Orthophosphate + 5-O-(1-Carboxyvinyl)-3-phosphoshikimate (R03460, EC 2.5.1.19). Catalysed by 3-phosphoshikimate 1-carboxyvinyltransferase: Hore_10370.
(7) 5-O-(1-Carboxyvinyl)-3-phosphoshikimate => Chorismate. 5-O-(1-Carboxyvinyl)-3-phosphoshikimate <=> Chorismate + Orthophosphate (R01714, EC 4.2.3.5). Catalysed by chorismate synthase: Hore_06100.

Phenylalanine biosynthesis, chorismate => phenylpyruvate => phenylalanine (module M00024, partly present)
(1) Chorismate <=> Prephenate (R01715, EC 5.4.99.5). Catalysed by chorismate mutase: Hore_10340.
(2) Prephenate => Phenylpyruvate. Prephenate <=> Phenylpyruvate + H2O + CO2 (R01373, EC 4.2.1.51). Catalysed by prephenate dehydratase: Hore_01900.
(3) Phenylpyruvate <=> L-Phenylalanine. L-Phenylalanine + 2-Oxoglutarate <=> Phenylpyruvate + L-Glutamate (R00694, EC 2.6.1.9). Catalysed by histidinol-phosphate aminotransferase: Hore_01850, Hore_01910.

Tyrosine biosynthesis, chorismate => HPP => tyrosine (module M00025, partly present)
(1) Chorismate <=> Prephenate. Reaction R01715 (Hore_10340), as in step 1 of module M00024.
(2) Prephenate <=> 3-(4-Hydroxyphenyl)pyruvate. Prephenate + NAD+ <=> 3-(4-Hydroxyphenyl)pyruvate + CO2 + NADH + H+ (R01728, EC 1.3.1.12). Catalysed by prephenate dehydrogenase: Hore_10360.
(3) 3-(4-Hydroxyphenyl)pyruvate <=> L-Tyrosine. L-Tyrosine + 2-Oxoglutarate <=> 3-(4-Hydroxyphenyl)pyruvate + L-Glutamate (R00734, EC 2.6.1.9). Catalysed by histidinol-phosphate aminotransferase: Hore_01850, Hore_01910.

Further reactions
* Indoleglycerol phosphate <=> L-Tryptophan. L-Serine + Indoleglycerol phosphate <=> L-Tryptophan + D-Glyceraldehyde 3-phosphate + H2O (R02722, EC 4.2.1.20). Catalysed by tryptophan synthase beta chain: Hore_11310.
* L-Arogenate => L-Phenylalanine. L-Arogenate <=> L-Phenylalanine + H2O + CO2 (R00691, EC 4.2.1.51). Catalysed by prephenate dehydratase: Hore_01900.
* Indoleglycerol phosphate <=> Indole. Indoleglycerol phosphate <=> Indole + D-Glyceraldehyde 3-phosphate (R02340, EC 4.2.1.20). Catalysed by tryptophan synthase beta chain: Hore_11310.
* Indole => L-Tryptophan. L-Serine + Indole <=> L-Tryptophan + H2O (R00674, EC 4.2.1.20). Catalysed by tryptophan synthase beta chain: Hore_11310.

Modules complete in this genome
* Shikimate pathway, phosphoenolpyruvate + erythrose-4P => chorismate (M00022)
